superpathway of scopolin and esculin biosynthesis

Organism: Zea mays CML333
Source: MaizeGDB_E2P2_CML333 E2P2 pathway table (computationally predicted pathway/genome database)
The source copy stores no step order; order and directions below are inferred from shared metabolites.

Reaction steps:
1. UDP-α-D-glucose + scopoletin => H+ + scopolin + UDP (EC 2.4.1.128; SCOPOLETIN-GLUCOSYLTRANSFERASE-RXN)
   enzyme: scopoletin glucosyltransferase, encoded by Zm00026ab057210, Zm00026ab159890, Zm00026ab243180, Zm00026ab356200, Zm00026ab402390
2. S-adenosyl-L-methionine + trans-caffeate => H+ + ferulate + S-adenosyl-L-homocysteine (EC 2.1.1.68; RXN-1104)
   enzyme: caffeate O-methyltransferase, encoded by Zm00026ab174120

Genes (6): Zm00026ab057210, Zm00026ab159890, Zm00026ab243180, Zm00026ab356200, Zm00026ab402390, Zm00026ab174120

Identifier: PWY-7186
Synonyms: post-harvest physiological deterioration hydroxycoumarin and hydrocycoumarin glucoside biosynthesis; PPD hydroxycoumarin and hydrocycoumarin glucoside biosynthesis
Pathway class: Coumarins Biosynthesis

Summary (from the reference record of this pathway):
General Background In cassava, rapid post-harvest physiological deterioration (PPD) causes significant losses for farmers each year. Cassava is an important staple food crop in developing countries and serves as the second highest source of calories in sub-Saharan Africa. Unfortunately, around a quarter of the annual cassava crop can be lost due to PPD in Africa [PMID 21526968]. Therefore, efforts are underway to characterize the biochemical pathways that contribute to PPD. The formation of scopolin,scopoletin, esculin, and esculetin begins in cassava plants shortly after they are cut and there is strong evidence that scopoletin contributes to the deterioration of cassava tubers. Scopoletin (7-hydroxy-6-methoxy coumarin) is a hydroxycoumarin. It is found in a number of plant species including Arabidopsis, cassava, sweet potato, sunflower, cotton and tobacco [PMID 19004461, 18547395]. Scopoletin is thought to be involved in plant defense responses. In tobacco, accumulation of scopoletin was shown to strongly correlate with tobacco mosaic virus-induced localized acquired resistance [PMID 12060240]. Scopoletin appears to have many pharmacological effects as well, such as antidepressant [PMID 20599906], anti-arthritic [PMID 21078410],and anti-gastro-esophageal inflammatory [PMID 21163341]. It may also help to ameliorate insulin resistance [PMID 20886413] treat of hypertriglyceridemia [PMID 17786283]. In addition, it was also shown to have antitermite activity [PMID 20563628]. About This Pathway Despite the importance of this pathway for plant and human health, many details on the reactions and enzymes involved in scopolin and scopoletin biosynythesis remain unclear, and may differ between different species. The first reaction, presumably catalyzed by a phenylalanine ammonia lyase in cassava, is likely found in all species. However, the downstream reactions including hydroxylations, isomerizations, etc., are generally less-well characterized and likely less conserved. For instance, genetic and biochemical evidence in Arabidopsis support the conclusion that in this species scopoletin is derived from feruloyl-CoA, not ferulate [PMID 18547395], as shown in the scopoletin biosynthesis parthway. However, experiments carried out using isotopically labeled substrates did not reveal a CoA dependence for scopolin biosynthesis in cassava as depicted in this pathway [PMID 19004461]. At least three different biosynthetic routes for scopolin have been suggested [PMID 19004461] however, isotopic feeding experiments reveal that the dominant pathway for scopolin biosynthesis proceeds through ferulate. In contrast, esculetin and esculin are primarily made via 2'4'-dihydroxycinnamate. Only a small amount of esculetin is methylated to form scopoletin in Manihot esculenta [PMID 19004461].
